Organism: Sparus aurata. Proteins placed by automatic annotation (unreviewed entries).

Sub-pathway: CTP from UDP
Step 2 of 2: CTP synthase (glutamine hydrolyzing) (EC 6.3.4.2). Genes: ctps1a (A0A671W0Z3), ctps1b (A0A671WJW4)
  UTP + L-glutamine + ATP + H2O = CTP + L-glutamate + ADP + phosphate + 2 H(+) [RHEA:26426]

Pathway: CTP biosynthesis via de novo pathway (pyrimidine metabolism) in Sparus aurata.
